Organism: Arenibacter palladensis. Proteins placed by automatic annotation (unreviewed entries).

Sub-pathway: (S)-tetrahydrodipicolinate from L-aspartate
Step 1 of 4: aspartate kinase (EC 2.7.2.4). Genes: SAMN03080594_10177 (A0A1M4SYN1)
  L-aspartate + ATP = 4-phospho-L-aspartate + ADP [RHEA:23776]
Step 1 of 4: aspartate kinase (EC 2.7.2.4); homoserine dehydrogenase (EC 1.1.1.3). Genes: SAMN03080594_104255 (A0A1M5BVZ6), SAMN03080594_11275 (A0A1M5GYE3)
  L-aspartate + ATP = 4-phospho-L-aspartate + ADP [RHEA:23776]
  L-homoserine + NADP(+) = L-aspartate 4-semialdehyde + NADPH + H(+) [RHEA:15761]
  L-homoserine + NAD(+) = L-aspartate 4-semialdehyde + NADH + H(+) [RHEA:15757]
Step 2 of 4: aspartate-semialdehyde dehydrogenase (EC 1.2.1.11). Genes: asd (SAMN03080594_101647, A0A1M4UJT4)
  L-aspartate 4-semialdehyde + phosphate + NADP(+) = 4-phospho-L-aspartate + NADPH + H(+) [RHEA:24284]
Step 3 of 4: 4-hydroxy-tetrahydrodipicolinate synthase (EC 4.3.3.7). Genes: dapA (SAMN03080594_11039, A0A1M5FZD2)
  L-aspartate 4-semialdehyde + pyruvate = (2S,4S)-4-hydroxy-2,3,4,5-tetrahydrodipicolinate + H2O + H(+) [RHEA:34171]
Step 4 of 4: 4-hydroxy-tetrahydrodipicolinate reductase (EC 1.17.1.8). Genes: dapB (SAMN03080594_10483, A0A1M5BJC1)
  (S)-2,3,4,5-tetrahydrodipicolinate + NADP(+) + H2O = (2S,4S)-4-hydroxy-2,3,4,5-tetrahydrodipicolinate + NADPH + H(+) [RHEA:35331]
  (S)-2,3,4,5-tetrahydrodipicolinate + NAD(+) + H2O = (2S,4S)-4-hydroxy-2,3,4,5-tetrahydrodipicolinate + NADH + H(+) [RHEA:35323]

Sub-pathway: DL-2,6-diaminopimelate from LL-2,6-diaminopimelate
Step 1 of 1: diaminopimelate epimerase (EC 5.1.1.7). Genes: dapF (SAMN03080594_11013, A0A1M5FXL9)
  (2S,6S)-2,6-diaminopimelate = meso-2,6-diaminopimelate [RHEA:15393]

Sub-pathway: L-lysine from DL-2,6-diaminopimelate
Step 1 of 1: diaminopimelate decarboxylase (EC 4.1.1.20). Genes: lysA (SAMN03080594_103406, A0A1M5AV41)
  meso-2,6-diaminopimelate + H(+) = L-lysine + CO2 [RHEA:15101]

Pathway: L-lysine biosynthesis via DAP pathway (amino-acid biosynthesis) in Arenibacter palladensis.
